# Mannose type O-glycan biosynthesis - Cryptococcus depauperatus
KEGG pathway cdep00515
Organism: Cryptococcus depauperatus (Eukaryotes > Fungi > Basidiomycetes > Tremellomycetes)
Projected from a reference pathway through KEGG orthologs, so not all of it need apply to this organism.
Class: Metabolism > Glycan biosynthesis and metabolism

Reactions
Dolichyl phosphate D-mannose + [Protein]-L-serine => (Man)1 (Ser/Thr)1. Dolichyl phosphate D-mannose + [Protein]-L-serine <=> Dolichyl phosphate + G13027 (R07620, EC 2.4.1.109). Catalysed by dolichyl-phosphate-mannose-protein mannosyltransferase: L203_103854 (91088064), L203_103907 (91088117), L203_104544 (91088754).
